MapMan bin: Cell cycle organisation > mitosis and meiosis > meiotic recombination > DNA strand exchange > RPA presynaptic filament assembly factor complex
Species: Eucalyptus grandis
Database: MapMan bin assignment (PLAZA 5.0)
Identifier: 13.3.5.4.4
Parent bin: Cell cycle organisation > mitosis and meiosis > meiotic recombination > DNA strand exchange
Child terms with annotated genes: Cell cycle organisation > mitosis and meiosis > meiotic recombination > DNA strand exchange > RPA presynaptic filament assembly factor complex > component RPA1 (3); Cell cycle organisation > mitosis and meiosis > meiotic recombination > DNA strand exchange > RPA presynaptic filament assembly factor complex > component RPA2 (2); Cell cycle organisation > mitosis and meiosis > meiotic recombination > DNA strand exchange > RPA presynaptic filament assembly factor complex > component RPA3 (2)

Cell cycle organisation > mitosis and meiosis > meiotic recombination > DNA strand exchange > RPA presynaptic filament assembly factor complex > component RPA1 (3):
- LOC104442349 (replication protein A 70 kDa DNA-binding subunit A)
- LOC104438150 (replication protein A 70 kDa DNA-binding subunit A)
- LOC104420611 (replication protein A 70 kDa DNA-binding subunit B)

Cell cycle organisation > mitosis and meiosis > meiotic recombination > DNA strand exchange > RPA presynaptic filament assembly factor complex > component RPA2 (2):
LOC104437239, LOC104437402

Cell cycle organisation > mitosis and meiosis > meiotic recombination > DNA strand exchange > RPA presynaptic filament assembly factor complex > component RPA3 (2):
Eucgr.K02554, LOC104425632
